Parathyroid hormone synthesis, secretion and action - Lemur catta (Ring-tailed lemur)
KEGG pathway lcat04928
Organism: Lemur catta (Ring-tailed lemur) (Eukaryotes > Animals > Mammals > Primates)
Projected from a reference pathway through KEGG orthologs, so not all of it need apply to this organism.
Class: Organismal Systems > Endocrine system

## Interactions and regulation (reference wiring, genes placed by orthology)
- Key: -> activation, -| inhibition, => induced expression, =| repressed expression, --- binding, -+- dissociation, ..> indirect effect, -/- lost interaction, ... state change.
- Calcium cation -> CASR
- CASR -> GNAI2/GNAI3/GNAI1; GNAQ/GNA11
- GNAI2/GNAI3/GNAI1 -| ADCY1 group (ADCY1, ADCY2, ADCY3, ADCY4, ADCY5, ADCY6, ADCY7, ADCY8, ADCY9)
- ADCY1 group -> 3',5'-Cyclic AMP
- GNAQ/GNA11 -> PLCB4 group (PLCB4, PLCB1, PLCB2, PLCB3)
- PLCB4 group -> D-myo-Inositol 1,4,5-trisphosphate
- D-myo-Inositol 1,4,5-trisphosphate -> ITPR1/ITPR2/ITPR3
- GCM1 group (GCM1, GCM2, 123636529 [GCM], 123638765 [GCM], 123638776 [GCM], 123638780 [GCM]) => PTH
- MAFB => PTH
- GATA3 => PTH
- SP1 => PTH
- FGF23 -> FGFR1
- FGFR1 --- KL
- Calcitriol -> VDR
- VDR =| PTH
- MAPK1/MAPK3 -> EGR1
- EGR1 =| PTH
- the complex of FGFR1 + KL -> MAPK1/MAPK3 (indirect effect)
- MAPK1/MAPK3 -> 123633293 [SGK1] (phosphorylation)
- MAPK1/MAPK3 -| 123639587 [CYP27B1] (indirect effect)
- MAPK1/MAPK3 -> 123622312 [CYP24A1] (indirect effect)
- 123633293 [SGK1] -> WNK4 group (WNK4, WNK3, WNK1, WNK2); NHERF1 (phosphorylation)
- WNK4 group -> TRPV5; OXSR1/STK39 (phosphorylation)
- OXSR1/STK39 -> SLC12A3 (phosphorylation)
- Calcium cation -> PRKCA/PRKCB/PRKCG
- PRKCA/PRKCB/PRKCG -> TRPV5; NHERF1 (phosphorylation)
- SLC34A1/SLC34A2/SLC34A3 --- NHERF1
- PTH -> PTH1R
- PTH1R -> ARRB2/ARRB1; GNAQ/GNA11; 123622308 [GNAS]/123622310 [GNAS]; GNA12/GNA13; GNAI2/GNAI3/GNAI1
- PLCB4 group -> Diacylglycerol
- Diacylglycerol -> PRKCA/PRKCB/PRKCG
- GNA12/GNA13 -> ARHGEF1/ARHGEF11/AKAP13
- ARHGEF1/ARHGEF11/AKAP13 -> RHOA/123643616 [RHOA]
- RHOA/123643616 [RHOA] -> PLD2/PLD1
- 123622308 [GNAS]/123622310 [GNAS] -> ADCY1 group
- 3',5'-Cyclic AMP -> PRKACB/PRKACA
- PRKACB/PRKACA -> 123639587 [CYP27B1] (indirect effect)
- PRKACB/PRKACA -| 123622312 [CYP24A1]; MEF2A/MEF2C/MEF2D (indirect effect)
- PRKACB/PRKACA -> TRPV5; NHERF1; CREB1 group (CREB1, ATF2, CREB3L3, CREB3L4, CREB3L1, CREB3, CREB3L2, ATF4, ATF6B, 123647634 [CREB5]); RUNX2 (phosphorylation)
- PRKACB/PRKACA => NR4A2 (indirect effect)
- NR4A2 => FGF23
- MEF2A/MEF2C/MEF2D => SOST
- RUNX2 => MMP13
- CREB1 group => TNFSF11; BCL2; CDKN1A; FOS
- ARRB2/ARRB1 -> ARAF/BRAF/RAF1
- ARAF/BRAF/RAF1 -> MAP2K1 (phosphorylation)
- MAP2K1 -> MAPK1/MAPK3 (phosphorylation)
- GNAI2/GNAI3/GNAI1 -> MMP14 group (MMP14, MMP15, MMP16, MMP17, MMP24, MMP25)
- MMP14 group -> HBEGF
- HBEGF -> EGFR
- EGFR -> MAPK1/MAPK3 (indirect effect)
- PTHLH -> PTH1R
- JUND => BGLAP; LRP6/LRP5
- FOS --- RUNX2

## Genes
- PLD2 (123621237): phospholipase D2 isoform X1 [K01115; EC 3.1.4.4]
- PLD1 (123630263): phospholipase D1 isoform X1 [K01115; EC 3.1.4.4]
- BCL2 (123621883): apoptosis regulator Bcl-2 [K02161]
- PRKCA (123621118): protein kinase C alpha type isoform X1 [K02677; EC 2.7.11.13]
- LRP6 (123639999): low-density lipoprotein receptor-related protein 6 [K03068]
- LRP5 (123642816): low-density lipoprotein receptor-related protein 5 [K03068]
- PRKACB (123635476): cAMP-dependent protein kinase catalytic subunit beta isoform X1 [K04345; EC 2.7.11.11]
- PRKACA (123637748): cAMP-dependent protein kinase catalytic subunit alpha isoform X1 [K04345; EC 2.7.11.11]
- GNA12 (123631510): guanine nucleotide-binding protein subunit alpha-12 [K04346]
- EGFR (123647442): epidermal growth factor receptor isoform X1 [K04361; EC 2.7.10.1]
- FGFR1 (123626670): fibroblast growth factor receptor 1 isoform X1 [K04362; EC 2.7.10.1]
- BRAF (123647642): serine/threonine-protein kinase B-raf isoform X1 [K04365; EC 2.7.11.1]
- RAF1 (123638125): RAF proto-oncogene serine/threonine-protein kinase isoform X1 [K04366; EC 2.7.11.1]
- MAP2K1 (123631625): dual specificity mitogen-activated protein kinase kinase 1 [K04368; EC 2.7.12.2]
- MAPK1 (123626228): mitogen-activated protein kinase 1 [K04371; EC 2.7.11.24]
- MAPK3 (123632778): mitogen-activated protein kinase 3 isoform X1 [K04371; EC 2.7.11.24]
- ATF4 (123640339): cyclic AMP-dependent transcription factor ATF-4 [K04374]
- FOS (123646534): proto-oncogene c-Fos [K04379]
- ARRB2 (123621227): beta-arrestin-2 isoform X1 [K04439]
- ARRB1 (123641024): beta-arrestin-1 isoform X1 [K04439]
- JUND (123638832): transcription factor jun-D [K04449]
- ATF2 (123643408): cyclic AMP-dependent transcription factor ATF-2 isoform X1 [K04450]
- MEF2C (123648451): myocyte-specific enhancer factor 2C isoform X1 [K04454]
- RHOA (123623278): transforming protein RhoA [K04513]
- 123643616: transforming protein RhoA-like [K04513]
- PTH1R (123623353): parathyroid hormone/parathyroid hormone-related peptide receptor isoform X1 [K04585]
- CASR (123641988): extracellular calcium-sensing receptor [K04612]
- GNAI2 (123623249): guanine nucleotide-binding protein G(i) subunit alpha-2 [K04630]
- GNAI3 (123635002): guanine nucleotide-binding protein G(i) subunit alpha-3 [K04630]
- GNAI1 (123647150): guanine nucleotide-binding protein G(i) subunit alpha-1 [K04630]
- 123622308: neuroendocrine secretory protein 55-like [K04632]
- 123622310: guanine nucleotide-binding protein G(s) subunit alpha isoforms short isoform X1 [K04632]
- GNAQ (123646308): guanine nucleotide-binding protein G(q) subunit alpha [K04634]
- GNA11 (123633418): guanine nucleotide-binding protein subunit alpha-11 [K04635]
- GNA13 (123650582): guanine nucleotide-binding protein subunit alpha-13 isoform X1 [K04639]
- SP1 (123639764): transcription factor Sp1 isoform X1 [K04684]
- ITPR1 (123623574): inositol 1,4,5-trisphosphate receptor type 1 isoform X1 [K04958]
- ITPR2 (123639915): inositol 1,4,5-trisphosphate receptor type 2 isoform X1 [K04959]
- ITPR3 (123632820): inositol 1,4,5-trisphosphate receptor type 3 isoform X1 [K04960]
- TRPV5 (123647337): transient receptor potential cation channel subfamily V member 5 [K04974]
- PTH (123642463): parathyroid hormone [K05261]
- TNFSF11 (123648860): tumor necrosis factor ligand superfamily member 11 [K05473]
- PLCB4 (123622057): 1-phosphatidylinositol 4,5-bisphosphate phosphodiesterase beta-4 isoform X1 [K05858; EC 3.1.4.11]
- PLCB1 (123622065): 1-phosphatidylinositol 4,5-bisphosphate phosphodiesterase beta-1 isoform X1 [K05858; EC 3.1.4.11]
- PLCB2 (123624366): 1-phosphatidylinositol 4,5-bisphosphate phosphodiesterase beta-2 isoform X1 [K05858; EC 3.1.4.11]
- PLCB3 (123641430): 1-phosphatidylinositol 4,5-bisphosphate phosphodiesterase beta-3 isoform X1 [K05858; EC 3.1.4.11]
- CREB1 (123644073): cyclic AMP-responsive element-binding protein 1 isoform X1 [K05870]
- CDKN1A (123632883): cyclin-dependent kinase inhibitor 1 [K06625]
- 123622312: LOW QUALITY PROTEIN: 1,25-dihydroxyvitamin D(3) 24-hydroxylase, mitochondrial [K07436; EC 1.14.15.16]
- 123639587: 25-hydroxyvitamin D-1 alpha hydroxylase, mitochondrial [K07438; EC 1.14.15.18]
- MMP14 (123620578): matrix metalloproteinase-14 [K07763; EC 3.4.24.80]
- MMP13 (123641000): collagenase 3 [K07994; EC 3.4.24.-]
- MMP15 (123625264): matrix metalloproteinase-15 [K07995; EC 3.4.24.-]
- MMP16 (123644727): matrix metalloproteinase-16 [K07996; EC 3.4.24.-]
- MMP17 (123625598): matrix metalloproteinase-17 [K07997; EC 3.4.24.-]
- MMP24 (123622401): matrix metalloproteinase-24 [K08002; EC 3.4.24.-]
- MMP25 (123632290): matrix metalloproteinase-25 [K08003; EC 3.4.24.-]
- ADCY1 (123647256): adenylate cyclase type 1 [K08041; EC 4.6.1.1]
- ADCY2 (123648063): adenylate cyclase type 2 [K08042; EC 4.6.1.1]
- ADCY3 (123636670): adenylate cyclase type 3 [K08043; EC 4.6.1.1]
- ADCY4 (123650680): adenylate cyclase type 4 isoform X1 [K08044; EC 4.6.1.1]
- ADCY5 (123630472): adenylate cyclase type 5 isoform X1 [K08045; EC 4.6.1.1]
- ADCY6 (123640442): adenylate cyclase type 6 isoform X1 [K08046; EC 4.6.1.1]
- ADCY7 (123625466): adenylate cyclase type 7 isoform X1 [K08047; EC 4.6.1.1]
- ADCY8 (123644339): adenylate cyclase type 8 isoform X1 [K08048; EC 4.6.1.1]
- ADCY9 (123632319): adenylate cyclase type 9 isoform X1 [K08049; EC 4.6.1.1]
- HBEGF (123637855): proheparin-binding EGF-like growth factor [K08523]
- RXRA (123645800): retinoic acid receptor RXR-alpha isoform X1 [K08524]
- RXRB (123631819): retinoic acid receptor RXR-beta isoform X1 [K08525]
- RXRG (123634579): retinoic acid receptor RXR-gamma [K08526]
- VDR (123640468): vitamin D3 receptor [K08539]
- NR4A2 (123643312): nuclear receptor subfamily 4 group A member 2 isoform X1 [K08558]
- OXSR1 (123627126): serine/threonine-protein kinase OSR1 [K08835; EC 2.7.11.1]
- STK39 (123643924): STE20/SPS1-related proline-alanine-rich protein kinase isoform X1 [K08835; EC 2.7.11.1]
- ARAF (123628637): serine/threonine-protein kinase A-Raf isoform X1 [K08845; EC 2.7.11.1]
- WNK4 (123620976): LOW QUALITY PROTEIN: serine/threonine-protein kinase WNK4 [K08867; EC 2.7.11.1]
- WNK3 (123628021): serine/threonine-protein kinase WNK3 isoform X1 [K08867; EC 2.7.11.1]
- WNK1 (123640199): serine/threonine-protein kinase WNK1 isoform X1 [K08867; EC 2.7.11.1]
- WNK2 (123646471): serine/threonine-protein kinase WNK2 [K08867; EC 2.7.11.1]
- MAFB (123622094): transcription factor MafB [K09036]
- 123647634: cyclic AMP-responsive element-binding protein 5 isoform X1 [K09047]
- CREB3L3 (123633885): cyclic AMP-responsive element-binding protein 3-like protein 3 isoform X1 [K09048]
- CREB3L4 (123634008): cyclic AMP-responsive element-binding protein 3-like protein 4 isoform X1 [K09048]
- CREB3L1 (123642645): cyclic AMP-responsive element-binding protein 3-like protein 1 isoform X1 [K09048]
- CREB3 (123646158): cyclic AMP-responsive element-binding protein 3 [K09048]
- CREB3L2 (123647675): cyclic AMP-responsive element-binding protein 3-like protein 2 isoform X1 [K09048]
- ATF6B (123631772): cyclic AMP-dependent transcription factor ATF-6 beta [K09049]
- EGR1 (123637822): early growth response protein 1 [K09203]
- MEF2A (123645175): myocyte-specific enhancer factor 2A isoform X1 [K09260]
- MEF2D (123634103): myocyte-specific enhancer factor 2D isoform X1 [K09262]
- RUNX2 (123631944): runt-related transcription factor 2 isoform X1 [K09278]
- ARHGEF1 (123624056): rho guanine nucleotide exchange factor 1 isoform X1 [K12330]
- ARHGEF11 (123634124): rho guanine nucleotide exchange factor 11 isoform X1 [K12331]
- PDE4A (123634242): cAMP-specific 3',5'-cyclic phosphodiesterase 4A isoform X1 [K13293; EC 3.1.4.53]
- PDE4B (123635551): cAMP-specific 3',5'-cyclic phosphodiesterase 4B isoform X1 [K13293; EC 3.1.4.53]
- PDE4C (123639745): cAMP-specific 3',5'-cyclic phosphodiesterase 4C isoform X1 [K13293; EC 3.1.4.53]
- PDE4D (123648278): cAMP-specific 3',5'-cyclic phosphodiesterase 4D isoform X1 [K13293; EC 3.1.4.53]
- 123633293: serine/threonine-protein kinase Sgk1 isoform X1 [K13302; EC 2.7.11.1]
- NHERF1 (123650759): Na(+)\/H(+) exchange regulatory cofactor NHE-RF1 [K13365]
- SLC12A3 (123625298): solute carrier family 12 member 3 isoform X1 [K14426]
- SLC34A1 (123623457): sodium-dependent phosphate transport protein 2A isoform X1 [K14683]
- SLC34A2 (123637345): sodium-dependent phosphate transport protein 2B [K14683]
- SLC34A3 (123645623): sodium-dependent phosphate transport protein 2C isoform X1 [K14683]
- KL (123648992): klotho [K14756; EC 3.2.1.31]
- AKAP13 (123644777): A-kinase anchor protein 13 isoform X1 [K16529]
- SOST (123621005): sclerostin [K16834]
- GATA3 (123626813): trans-acting T-cell-specific transcription factor GATA-3 isoform X1 [K17895]
- PRKCB (123632490): protein kinase C beta type isoform X1 [K19662; EC 2.7.11.13]
- PRKCG (123624654): LOW QUALITY PROTEIN: protein kinase C gamma type [K19663; EC 2.7.11.13]
- GCM1 (123632958): chorion-specific transcription factor GCMa [K21598]
- 123636529: LOW QUALITY PROTEIN: chorion-specific transcription factor GCMb-like [K21598]
- 123638765: LOW QUALITY PROTEIN: chorion-specific transcription factor GCMb-like [K21598]
- 123638776: LOW QUALITY PROTEIN: chorion-specific transcription factor GCMb-like [K21598]
- 123638780: chorion-specific transcription factor GCMb-like [K21598]
- GCM2 (123638915): chorion-specific transcription factor GCMb [K21598]
- FGF23 (123640148): fibroblast growth factor 23 [K22428]
- PTHLH (123639899): parathyroid hormone-related protein [K22608]
- BGLAP (123634097): osteocalcin [K22609]
